Organism: Brachypodium stacei
Source: PlantRegMap
Method: promoter scan with the factor's binding motif, no further support

Genes with the motif in their promoter (230):
Brast10G023700, Brast09G162900, Brast02G250200, Brast06G187700, Brast01G357400, Brast05G283200, Brast02G040200, Brast08G023000, Brast04G297300, Brast05G038800, Brast01G271100, Brast05G277100, Brast08G237000, Brast04G034900, Brast05G116800, Brast06G088600, Brast03G016800, Brast02G290800, Brast02G012600, Brast08G066200, Brast03G159200, Brast09G119200, Brast02G220000, Brast07G011200, Brast03G089000,
Brast07G040600, Brast05G280100, Brast08G018500, Brast03G117300, Brast05G103100, Brast07G002000, Brast10G068400, Brast01G395200, Brast08G080000, Brast01G028400, Brast04G144000, Brast08G079500, Brast07G130500, Brast01G045400, Brast02G162400, Brast02G176300, Brast08G059200, Brast04G210800, Brast01G145300, Brast02G351700, Brast09G246600, Brast09G173100, Brast04G275100, Brast02G231400, Brast03G161000,
Brast03G295000, Brast05G079500, Brast05G003700, Brast10G116500, Brast04G315700, Brast09G017700, Brast07G173700, Brast03G080300, Brast01G236600, Brast09G100100, Brast09G019500, Brast02G315000, Brast03G253700, Brast06G242300, Brast06G186600, Brast10G112700, Brast03G296700, Brast10G152000, Brast10G141800, Brast06G117300, Brast01G295700, Brast10G013100, Brast09G223400, Brast01G290300, Brast01G374800,
Brast01G239100, Brast03G223300, Brast09G092600, Brast04G051700, Brast01G195300, Brast07G017900, Brast03G202100, Brast02G044100, Brast04G269600, Brast08G237100, Brast10G163500, Brast04G040500, Brast07G101200, Brast08G249800, Brast01G183100, Brast10G006200, Brast02G028300, Brast08G207000, Brast08G238900, Brast03G076000, Brast01G047600, Brast07G129300, Brast01G277500, Brast10G023200, Brast04G145600,
Brast03G211500, Brast10G167600, Brast10G150000, Brast01G290200, Brast01G145200, Brast09G151600, Brast02G037200, Brast07G128300, Brast10G159200, Brast01G089400, Brast09G043700, Brast01G069500, Brast05G071600, Brast01G318700, Brast02G054000, Brast08G041200, Brast08G227000, Brast07G235300, Brast02G058400, Brast02G381800, Brast04G074400, Brast07G042000, Brast05G170600, Brast04G225800, Brast03G132800,
Brast01G266500, Brast09G159400, Brast01G314700, Brast01G114900, Brast04G234500, Brast07G088800, Brast03G051100, Brast08G144200, Brast09G254400, Brast07G005200, Brast03G185100, Brast01G105200, Brast05G261600, Brast01G047500, Brast05G131400, Brast02G254400, Brast08G198100, Brast04G022000, Brast09G239400, Brast04G312100, Brast06G102700, Brast05G086600, Brast03G268700, Brast04G023500, Brast01G385900,
Brast03G196400, Brast05G104900, Brast02G293900, Brast01G230500, Brast04G332700, Brast07G191400, Brast05G218900, Brast10G190200, Brast01G053300, Brast03G198700, Brast05G106400, Brast03G033000, Brast08G219100, Brast01G076200, Brast02G200800, Brast04G208100, Brast02G257300, Brast09G271100, Brast10G174700, Brast05G201500, Brast03G035500, Brast04G279100, Brast01G095700, Brast04G089400, Brast07G098200,
Brast06G142700, Brast10G008900, Brast08G182600, Brast04G007200, Brast08G217000, Brast01G302600, Brast03G072100, Brast04G144100, Brast01G377000, Brast09G075900, Brast10G026800, Brast01G374300, Brast03G067500, Brast06G028600, Brast07G215000, Brast06G035800, Brast01G319100, Brast01G009600, Brast04G071100, Brast10G178900, Brast07G017800, Brast07G077700, Brast06G172000, Brast02G307600, Brast10G022000,
Brast01G120600, Brast10G041000, Brast05G076900, Brast10G002100, Brast03G022700, Brast01G384500, Brast01G103400, Brast10G127500, Brast07G005300, Brast03G026800, Brast03G128900, Brast04G231200, Brast07G156000, Brast03G304500, Brast04G196200, Brast06G184100, Brast04G028400, Brast02G208000, Brast02G371500, Brast03G063100, Brast01G125500, Brast04G007300, Brast08G083500, Brast04G256300, Brast07G022900,
Brast08G028500, Brast02G335500, Brast02G296700, Brast03G197500, Brast01G028600

Regulon: Brast08G162400 targets
